Aradu.X0QAS targets
Arachis duranensis, PlantRegMap

Method: promoter scan with the factor's binding motif, no further support

Genes with the motif in their promoter (269):
Aradu.00WD1, Aradu.00WGF, Aradu.028CZ, Aradu.04S25, Aradu.04SFI, Aradu.05WY1, Aradu.07JT4, Aradu.0I3GY, Aradu.0PQ9M, Aradu.0ZG2X, Aradu.14DW0, Aradu.1B5IR, Aradu.1G2SJ, Aradu.1J279, Aradu.1LZ7F, Aradu.1SJ61, Aradu.1TX9B, Aradu.22KJ4, Aradu.22U1E, Aradu.33JEZ, Aradu.356M1, Aradu.37AIY, Aradu.3CA58, Aradu.3E55M, Aradu.3G2QU,
Aradu.3V9TC, Aradu.4191A, Aradu.48GI0, Aradu.4D3N6, Aradu.4FY9C, Aradu.4IN26, Aradu.4W4JU, Aradu.4W6HY, Aradu.5309B, Aradu.5H0AD, Aradu.5ID05, Aradu.5J8QN, Aradu.5KP39, Aradu.5Q7U7, Aradu.5R20L, Aradu.5RE8S, Aradu.5S7A7, Aradu.5V20C, Aradu.68MP6, Aradu.6K43F, Aradu.6MH23, Aradu.72PI8, Aradu.77JWR, Aradu.797JC, Aradu.79PL2,
Aradu.7GJ2C, Aradu.7I20U, Aradu.7Q1J6, Aradu.826D1, Aradu.86C6D, Aradu.88B96, Aradu.8ED3J, Aradu.8J4AH, Aradu.8K5A1, Aradu.8LS6S, Aradu.8T38A, Aradu.90YCV, Aradu.94T7Q, Aradu.97H3I, Aradu.98BS6, Aradu.9AC3D, Aradu.9D49Q, Aradu.9DS9L, Aradu.9I80K, Aradu.9SY6W, Aradu.A1TRQ, Aradu.A6CQ2, Aradu.ACF2U, Aradu.AF1Z4, Aradu.AF61Z,
Aradu.AK4C6, Aradu.AM1FK, Aradu.AS61L, Aradu.AT4A3, Aradu.AW2UH, Aradu.BEL3K, Aradu.BM5PJ, Aradu.BNU8F, Aradu.BP0GU, Aradu.BQU39, Aradu.BZJ11, Aradu.C0KGU, Aradu.C22KV, Aradu.C2FFJ, Aradu.C39DN, Aradu.C9SWB, Aradu.CM8HC, Aradu.CT3RQ, Aradu.CUQ8J, Aradu.CWE2B, Aradu.CYG6N, Aradu.D0L18, Aradu.D4V2H, Aradu.D4V6C, Aradu.D56EI,
Aradu.DEP36, Aradu.DM94F, Aradu.DUB36, Aradu.E177P, Aradu.E582J, Aradu.E6T6V, Aradu.E8C62, Aradu.EIQ4Z, Aradu.ESL9K, Aradu.EW7BI, Aradu.F5TUU, Aradu.F97C2, Aradu.F9XLT, Aradu.FY1SG, Aradu.G0IJA, Aradu.G1J13, Aradu.G3JIV, Aradu.GGN27, Aradu.GK89P, Aradu.GU21D, Aradu.GU78I, Aradu.H96P1, Aradu.HFC9Y, Aradu.HGI6B, Aradu.HJ7MT,
Aradu.HNH09, Aradu.HRK7G, Aradu.HX0A2, Aradu.HZK0U, Aradu.I3REE, Aradu.I66GQ, Aradu.I7LA7, Aradu.IF4E5, Aradu.IFC7W, Aradu.ILC9H, Aradu.IS5GH, Aradu.IS6P7, Aradu.IVC5J, Aradu.J1VPN, Aradu.J21RS, Aradu.J3SWW, Aradu.J6F5H, Aradu.J6P5U, Aradu.JRE4T, Aradu.K0FU9, Aradu.K1RMZ, Aradu.K2IUV, Aradu.K3TU7, Aradu.KQ0LD, Aradu.KYT68,
Aradu.KZJ8G, Aradu.L1RYW, Aradu.L4LTV, Aradu.L5DMI, Aradu.L9QAB, Aradu.LBZ6D, Aradu.LEK83, Aradu.LNC81, Aradu.LNW6E, Aradu.M0LEL, Aradu.M20NR, Aradu.M3QT7, Aradu.M5LK1, Aradu.M5WCG, Aradu.MD14G, Aradu.MEY90, Aradu.ML7BR, Aradu.MMN5R, Aradu.MNN2K, Aradu.MY0KU, Aradu.MYZ3B, Aradu.N2LUB, Aradu.N5L6U, Aradu.N7M2I, Aradu.NC8PG,
Aradu.NGI1G, Aradu.NI4MF, Aradu.NJH70, Aradu.NKE3U, Aradu.NQD4M, Aradu.NXY6C, Aradu.NY5CH, Aradu.NY6HS, Aradu.P8XB7, Aradu.P9CXP, Aradu.PKD6Q, Aradu.PQ485, Aradu.PY3JL, Aradu.Q097W, Aradu.Q3CZF, Aradu.QL7PN, Aradu.R0ZPK, Aradu.R18J1, Aradu.R54GJ, Aradu.R5I7F, Aradu.R5WQG, Aradu.R70EP, Aradu.R8T0J, Aradu.R9ICM, Aradu.R9QAM,
Aradu.R9TMR, Aradu.RA8II, Aradu.RG8A7, Aradu.RHB17, Aradu.RN9XS, Aradu.RVT4Y, Aradu.S0ZFQ, Aradu.S14MB, Aradu.S1DYP, Aradu.S3ZHW, Aradu.S427W, Aradu.S7KAF, Aradu.SH6P7, Aradu.SL2ND, Aradu.SU3WS, Aradu.T56PP, Aradu.T66V7, Aradu.T82FQ, Aradu.T8RKE, Aradu.TD67V, Aradu.TQ4LA, Aradu.TV03P, Aradu.TX0FF, Aradu.U3WKR, Aradu.U4S3Y,
Aradu.UB3C3, Aradu.UD7NQ, Aradu.UQN4K, Aradu.US1LS, Aradu.UTM6I, Aradu.V200N, Aradu.V43LA, Aradu.V54WN, Aradu.V56CC, Aradu.V84QG, Aradu.VRW5L, Aradu.VV50B, Aradu.VW5KP, Aradu.VWK4W, Aradu.W08R7, Aradu.W0HQH, Aradu.W612G, Aradu.W705I, Aradu.W87GJ, Aradu.WB4GB, Aradu.WC9V5, Aradu.WH2W0, Aradu.WK0H8, Aradu.WS6UW, Aradu.WVP33,
Aradu.WW65Q, Aradu.WZJ5H, Aradu.X2RMT, Aradu.X6C11, Aradu.X763N, Aradu.X80S5, Aradu.X8Q0I, Aradu.X9N95, Aradu.X9ZNE, Aradu.XGC1C, Aradu.XH3ZX, Aradu.XK6YJ, Aradu.XNJ7A, Aradu.YE99Z, Aradu.YQM8E, Aradu.Z2IH6, Aradu.Z7SDW, Aradu.ZLT39, Aradu.ZP2JX
